Glycerolipid metabolism - Athalassotoga saccharophila
KEGG pathway asac00561
Organism: Athalassotoga saccharophila (Prokaryotes > Bacteria > Thermotogota > Athalassotoga)
Projected from a reference pathway through KEGG orthologs, so not all of it need apply to this organism.
Class: Metabolism > Lipid metabolism

## Reactions
* 1-Acyl-sn-glycerol 3-phosphate => Phosphatidate. Phosphatidate + CoA <=> 1-Acyl-sn-glycerol 3-phosphate + Acyl-CoA (R02241, EC 2.3.1.51). Catalysed by 1-acyl-sn-glycerol-3-phosphate acyltransferase: ATHSA_0131.
* Glycerol => sn-Glycerol 3-phosphate. ATP + Glycerol <=> ADP + sn-Glycerol 3-phosphate (R00847, EC 2.7.1.30). Catalysed by glycerol kinase: ATHSA_0048.
* Acyl phosphate + sn-Glycerol 3-phosphate => 1-Acyl-sn-glycerol 3-phosphate. Acyl phosphate + sn-Glycerol 3-phosphate <=> 1-Acyl-sn-glycerol 3-phosphate + Orthophosphate (R12241, EC 2.3.1.275). Catalysed by acyl phosphate:glycerol-3-phosphate acyltransferase: ATHSA_1368.
* 1,2-Diacyl-sn-glycerol => Phosphatidate. ATP + 1,2-Diacyl-sn-glycerol <=> ADP + Phosphatidate (R02240, EC 2.7.1.107). Catalysed by diacylglycerol kinase (ATP): ATHSA_0110.
* Digalactosyl-diacylglycerol => 1,2-Diacyl-3-beta-D-galactosyl-sn-glycerol. Digalactosyl-diacylglycerol + H2O <=> 1,2-Diacyl-3-beta-D-galactosyl-sn-glycerol + D-Galactose (R04470, EC 3.2.1.22). Catalysed by alpha-galactosidase: ATHSA_0378, ATHSA_1091, ATHSA_1658.
* 1,2-Diacyl-sn-glycerol => 1,2-Diacyl-3-alpha-D-glucosyl-sn-glycerol. UDP-glucose + 1,2-Diacyl-sn-glycerol <=> UDP + 1,2-Diacyl-3-alpha-D-glucosyl-sn-glycerol (R10850, EC 2.4.1.337). Catalysed by 1,2-diacylglycerol 3-alpha-glucosyltransferase: ATHSA_1816.
* D-Glycerate => 2-Phospho-D-glycerate. D-Glycerate + ATP <=> 2-Phospho-D-glycerate + ADP (R08572, EC 2.7.1.165). Catalysed by glycerate 2-kinase: ATHSA_0257.
* Acyl-[acyl-carrier protein] => Acyl phosphate. Acyl-[acyl-carrier protein] + Orthophosphate <=> Acyl phosphate + Acyl-carrier protein (R12240, EC 2.3.1.274). Catalysed by phosphate acyltransferase: ATHSA_1418.
